A KEGG organism pathway
Organism: Geobacter metallireducens (Prokaryotes > Bacteria > Thermodesulfobacteriota > Geobacter)
Genes are placed on KEGG's reference pathway by orthology. The organism may not use every step.

Reaction sequence 1:
1. Malonyl-[acyl-carrier protein] => Malonyl-[acp] methyl ester. S-Adenosyl-L-methionine + Malonyl-[acyl-carrier protein] <=> S-Adenosyl-L-homocysteine + Malonyl-[acp] methyl ester (R09543, EC 2.1.1.197). Catalysed by malonyl-CoA O-methyltransferase: bioC (Gmet_0844).
2. Malonyl-[acp] methyl ester => 3-Ketoglutaryl-[acp] methyl ester. Malonyl-[acp] methyl ester + Malonyl-[acyl-carrier protein] <=> 3-Ketoglutaryl-[acp] methyl ester + CO2 + Acyl-carrier protein (R10115, EC 2.3.1.179, 2.3.1.41). Catalysed by 3-oxoacyl-[acyl-carrier-protein] synthase I: Gmet_0287; 3-oxoacyl-[acyl-carrier-protein] synthase II: fabF-2 (Gmet_1603), fabF-1 (Gmet_1695), Gmet_1696.
3. 3-Ketoglutaryl-[acp] methyl ester => 3-Hydroxyglutaryl-[acp] methyl ester. 3-Ketoglutaryl-[acp] methyl ester + NADPH + H+ <=> 3-Hydroxyglutaryl-[acp] methyl ester + NADP+ (R10116, EC 1.1.1.100). Catalysed by 3-oxoacyl-[acyl-carrier protein] reductase: fabG-2 (Gmet_1601), fabG-1 (Gmet_1694), Gmet_2059.
4. 3-Hydroxyglutaryl-[acp] methyl ester => Enoylglutaryl-[acp] methyl ester. 3-Hydroxyglutaryl-[acp] methyl ester <=> Enoylglutaryl-[acp] methyl ester + H2O (R10117, EC 4.2.1.59). Catalysed by 3-hydroxyacyl-[acyl-carrier-protein] dehydratase: fabZ-1 (Gmet_1697), fabZ-2 (Gmet_2354).
5. Enoylglutaryl-[acp] methyl ester => Glutaryl-[acp] methyl ester. Enoylglutaryl-[acp] methyl ester + NADPH + H+ <=> Glutaryl-[acp] methyl ester + NADP+ (R10118, EC 1.3.1.10). Catalysed by enoyl-[acyl-carrier protein] reductase I: fabI (Gmet_2558).
6. Glutaryl-[acp] methyl ester => 3-Ketopimeloyl-[acp] methyl ester. Glutaryl-[acp] methyl ester + Malonyl-[acyl-carrier protein] <=> 3-Ketopimeloyl-[acp] methyl ester + CO2 + Acyl-carrier protein (R10119, EC 2.3.1.179, 2.3.1.41). Catalysed by 3-oxoacyl-[acyl-carrier-protein] synthase I: Gmet_0287; 3-oxoacyl-[acyl-carrier-protein] synthase II: fabF-2, fabF-1, Gmet_1696.
7. 3-Ketopimeloyl-[acp] methyl ester => 3-Hydroxypimeloyl-[acp] methyl ester. 3-Ketopimeloyl-[acp] methyl ester + NADPH + H+ <=> 3-Hydroxypimeloyl-[acp] methyl ester + NADP+ (R10120, EC 1.1.1.100). Catalysed by 3-oxoacyl-[acyl-carrier protein] reductase: fabG-2, fabG-1, Gmet_2059.
8. 3-Hydroxypimeloyl-[acp] methyl ester => Enoylpimeloyl-[acp] methyl ester. 3-Hydroxypimeloyl-[acp] methyl ester <=> Enoylpimeloyl-[acp] methyl ester + H2O (R10121, EC 4.2.1.59). Catalysed by 3-hydroxyacyl-[acyl-carrier-protein] dehydratase: fabZ-1, fabZ-2.
9. Enoylpimeloyl-[acp] methyl ester => Pimeloyl-[acyl-carrier protein] methyl ester. Enoylpimeloyl-[acp] methyl ester + NADPH + H+ <=> Pimeloyl-[acyl-carrier protein] methyl ester + NADP+ (R10122, EC 1.3.1.10). Catalysed by enoyl-[acyl-carrier protein] reductase I: fabI.
10. Pimeloyl-[acyl-carrier protein] methyl ester => Pimeloyl-[acyl-carrier protein]. Pimeloyl-[acyl-carrier protein] methyl ester + H2O <=> Pimeloyl-[acyl-carrier protein] + Methanol (R09725, EC 3.1.1.85). Catalysed by pimeloyl-[acyl-carrier protein] methyl ester esterase: bioH (Gmet_0843).

Reaction sequence 2 (genes listed for only part of it):
1. Pimeloyl-[acyl-carrier protein] => 8-Amino-7-oxononanoate. Reaction R10124. No gene is listed for this step.
2. New starting compound: Pimeloyl-CoA => 8-Amino-7-oxononanoate. Reaction R03210. No gene is listed for this step.
3. 8-Amino-7-oxononanoate => 7,8-Diaminononanoate. S-Adenosyl-L-methionine + 8-Amino-7-oxononanoate <=> S-Adenosyl-4-methylthio-2-oxobutanoate + 7,8-Diaminononanoate (R03231, EC 2.6.1.62). Catalysed by adenosylmethionine---8-amino-7-oxononanoate aminotransferase: bioA (Gmet_1580).
4. 7,8-Diaminononanoate => Dethiobiotin. ATP + 7,8-Diaminononanoate + CO2 <=> ADP + Orthophosphate + Dethiobiotin (R03182, EC 6.3.3.3). Catalysed by dethiobiotin synthetase: bioD (Gmet_1581).
5. Dethiobiotin => Biotin. Dethiobiotin + Sulfur donor + 2 S-Adenosyl-L-methionine + 2 e- + 2 H+ <=> Biotin + 2 L-Methionine + 2 5'-Deoxyadenosine (R01078, EC 2.8.1.6). Catalysed by biotin synthase: bioB (Gmet_1582).

Further reactions:
- 8-Amino-7-(carboxyamino)nonanoate => Dethiobiotin. 8-Amino-7-(carboxyamino)nonanoate + ATP <=> Dethiobiotin + ADP + Orthophosphate (R12934, EC 6.3.3.3). Catalysed by dethiobiotin synthetase: bioD.
- Biotin => Biotinyl-5'-AMP. ATP + Biotin <=> Diphosphate + Biotinyl-5'-AMP (R01074, EC 6.3.4.15). Catalysed by BirA family transcriptional regulator, biotin operon repressor / biotin---[acetyl-CoA-carboxylase] ligase: birA (Gmet_1987).
- Biotinyl-5'-AMP => Holo-[carboxylase]. Biotinyl-5'-AMP + Apo-[carboxylase] <=> AMP + Holo-[carboxylase] (R05145, EC 6.3.4.15). Catalysed by BirA family transcriptional regulator, biotin operon repressor / biotin---[acetyl-CoA-carboxylase] ligase: birA.

Compounds on the reference map, across all species:
L-Lysine; Urea; Biotin; 7,8-Diaminononanoate; Pimeloyl-CoA; 8-Amino-7-oxononanoate; Malonyl-[acyl-carrier protein]; Biotinyl-CoA; Dethiobiotin; Pimelate; Biocytin; Biotinyl-5'-AMP; Holo-[carboxylase]; Malonyl-[acp] methyl ester; Pimeloyl-[acyl-carrier protein]; Pimeloyl-[acyl-carrier protein] methyl ester; 3-Ketoglutaryl-[acp] methyl ester; 3-Hydroxyglutaryl-[acp] methyl ester; Enoylglutaryl-[acp] methyl ester; Glutaryl-[acp] methyl ester; 3-Ketopimeloyl-[acp] methyl ester; 3-Hydroxypimeloyl-[acp] methyl ester; Enoylpimeloyl-[acp] methyl ester; Bisnorbiotin; Tetranorbiotin; Biotin sulfoxide; Biotin sulfone; Long-chain acyl-[acyl-carrier protein]

The pathway described above: Biotin metabolism - Geobacter metallireducens
KEGG pathway gme00780
Class: Metabolism > Metabolism of cofactors and vitamins

Biotin (vitamin H or vitamin B7) is the essential cofactor of biotin-dependent carboxylases, such as pyruvate carboxylase and acetyl-CoA carboxylase. Mammals cannot synthesize biotin, while in bacteria, fungi, and plants it is synthesized from pimelate thioester through different pathways. In E. coli and many organisms, pimelate thioester is derived from malonyl-ACP. The pathway starts with the methylation to malonyl-ACP methyl ester, followed by the fatty acid chain elongation cycle to form pimeloyl-ACP methyl ester, which is then demethylated to form pimeloyl-ACP. Pimeloyl-ACP is converted to biotin through the final four steps in the biotin bicyclic ring assembly, which are conserved among biotin-producing organisms. In B. subtilis, biotin is derived from pimeloyl-ACP formed by oxidative cleavage of long-chain acyl-ACPs. Some bacteria synthesize biotin from pimeloyl-CoA derived from pimelate. Biotin is covalently attached to biotin-dependent carboxylase by biotin protein ligase, also known as holocarboxylase synthase in mammals, to form an active holocarboxylase. After degradation of the biotinylated carboxylase into biocytin, it is further degraded by biotinidase to release free biotin, which is recycled in holocarboxylase synthesis. Biotin is catabolized by beta-oxidation of the valeric acid side chain or oxidation of sulfur in the heterocyclic ring.

Modules complete in this genome:
- Pimeloyl-ACP biosynthesis, BioC-BioH pathway, malonyl-ACP => pimeloyl-ACP (M00572)
